# One carbon pool by folate - Dyella terrae
KEGG pathway dta00670
Organism: Dyella terrae (Prokaryotes > Bacteria > other Gammaproteobacteria > Dyella)
Genes are placed on KEGG's reference pathway by orthology. The organism may not use every step.
Class: Metabolism > Metabolism of cofactors and vitamins

C1-unit interconversion, prokaryotes (module M00140, partly present):
1) Tetrahydrofolate <=> 5,10-Methylenetetrahydrofolate. 5,10-Methylenetetrahydrofolate + Glycine + H2O <=> Tetrahydrofolate + L-Serine (R00945, EC 2.1.2.1). Catalysed by glycine hydroxymethyltransferase: DYST_04219.
2) 5,10-Methylenetetrahydrofolate <=> 5,10-Methenyltetrahydrofolate. 5,10-Methylenetetrahydrofolate + NADP+ <=> 5,10-Methenyltetrahydrofolate + NADPH (R01220, EC 1.5.1.5). Catalysed by methylenetetrahydrofolate dehydrogenase (NADP+) / methenyltetrahydrofolate cyclohydrolase: DYST_00451.
3) 5,10-Methenyltetrahydrofolate <=> 10-Formyltetrahydrofolate. 5,10-Methenyltetrahydrofolate + H2O <=> 10-Formyltetrahydrofolate + H+ (R01655, EC 3.5.4.9). Catalysed by methylenetetrahydrofolate dehydrogenase (NADP+) / methenyltetrahydrofolate cyclohydrolase: DYST_00451.
4) 10-Formyltetrahydrofolate <=> Tetrahydrofolate. Reaction R00943. No gene is listed for this step.

Further reactions:
5-Methyltetrahydrofolate <=> Tetrahydrofolate. 5-Methyltetrahydrofolate + L-Homocysteine <=> Tetrahydrofolate + L-Methionine (R00946, EC 2.1.1.13). Catalysed by 5-methyltetrahydrofolate--homocysteine methyltransferase: DYST_01479, DYST_01478.
Tetrahydrofolate <=> 5,10-Methylenetetrahydrofolate. [Protein]-S8-aminomethyldihydrolipoyllysine + Tetrahydrofolate <=> Dihydrolipoylprotein + 5,10-Methylenetetrahydrofolate + Ammonia (R04125, EC 2.1.2.10). Catalysed by glycine cleavage system T protein (aminomethyltransferase): DYST_02108.
5,10-Methylenetetrahydrofolate <=> Dihydrofolate. dUMP + 5,10-Methylenetetrahydrofolate <=> Dihydrofolate + dTMP (R02101, EC 2.1.1.45). Catalysed by thymidylate synthase: DYST_01998.
Dihydrofolate <=> Tetrahydrofolate. Tetrahydrofolate + NAD+ <=> Dihydrofolate + NADH + H+ (R00936, EC 1.5.1.3). Catalysed by dihydrofolate reductase: DYST_01997.
Dihydrofolate <=> Tetrahydrofolate. Tetrahydrofolate + NADP+ <=> Dihydrofolate + NADPH + H+ (R00939, EC 1.5.1.3). Catalysed by dihydrofolate reductase: DYST_01997.
5,10-Methylenetetrahydrofolate => 5-Methyltetrahydrofolate. 5-Methyltetrahydrofolate + NAD+ <=> 5,10-Methylenetetrahydrofolate + NADH + H+ (R07168, EC 1.5.1.54). Catalysed by methylenetetrahydrofolate reductase (NADH): DYST_03829.
5,10-Methenyltetrahydrofolate => Folinic acid. Folinic acid <=> 5,10-Methenyltetrahydrofolate + H2O (R02300, EC 2.1.2.10). Catalysed by glycine cleavage system T protein (aminomethyltransferase): DYST_02108.
Folinic acid => 5,10-Methenyltetrahydrofolate. ATP + Folinic acid + H+ <=> ADP + Orthophosphate + 5,10-Methenyltetrahydrofolate (R02301, EC 6.3.3.2). Catalysed by 5-formyltetrahydrofolate cyclo-ligase: DYST_03693.
5,10-Methenyltetrahydrofolate => Tetrahydrofolate. 5'-Phosphoribosylglycinamide + 5,10-Methenyltetrahydrofolate + H2O <=> 5'-Phosphoribosyl-N-formylglycinamide + Tetrahydrofolate (R04326, EC 2.1.2.2). Catalysed by phosphoribosylglycinamide formyltransferase 1: DYST_04141.
10-Formyltetrahydrofolate => Tetrahydrofolate. 10-Formyltetrahydrofolate + H2O <=> Formate + Tetrahydrofolate (R00944, EC 3.5.1.10). Catalysed by formyltetrahydrofolate deformylase: DYST_01704.
10-Formyltetrahydrofolate => Tetrahydrofolate. L-Methionyl-tRNA + 10-Formyltetrahydrofolate <=> Tetrahydrofolate + N-Formylmethionyl-tRNA (R03940, EC 2.1.2.9). Catalysed by methionyl-tRNA formyltransferase: DYST_03215.
10-Formyltetrahydrofolate <=> Tetrahydrofolate. 10-Formyltetrahydrofolate + 5'-Phosphoribosylglycinamide <=> Tetrahydrofolate + 5'-Phosphoribosyl-N-formylglycinamide (R04325, EC 2.1.2.2). Catalysed by phosphoribosylglycinamide formyltransferase 1: DYST_04141.
10-Formyltetrahydrofolate <=> Tetrahydrofolate. 10-Formyltetrahydrofolate + 1-(5'-Phosphoribosyl)-5-amino-4-imidazolecarboxamide <=> Tetrahydrofolate + 1-(5'-Phosphoribosyl)-5-formamido-4-imidazolecarboxamide (R04560, EC 2.1.2.3). Catalysed by phosphoribosylaminoimidazolecarboxamide formyltransferase / IMP cyclohydrolase: DYST_02483.
Folate => Tetrahydrofolate. Tetrahydrofolate + 2 NAD+ <=> Folate + 2 NADH + 2 H+ (R00937, EC 1.5.1.3). Catalysed by dihydrofolate reductase: DYST_01997.
Folate => Tetrahydrofolate. Tetrahydrofolate + 2 NADP+ <=> Folate + 2 NADPH + 2 H+ (R00940, EC 1.5.1.3). Catalysed by dihydrofolate reductase: DYST_01997.
Folate <=> Dihydrofolate. Dihydrofolate + NAD+ <=> Folate + NADH + H+ (R02235, EC 1.5.1.3). Catalysed by dihydrofolate reductase: DYST_01997.
Folate <=> Dihydrofolate. Dihydrofolate + NADP+ <=> Folate + NADPH + H+ (R02236, EC 1.5.1.3). Catalysed by dihydrofolate reductase: DYST_01997.

Modules complete in this genome:
Tetrahydrofolate biosynthesis, GTP => THF (M00126)
Methionine degradation (M00035)
Cysteine biosynthesis, homocysteine + serine => cysteine (M00338)
Glycine cleavage system (M00621)
